A KEGG organism pathway
Organism: Candidatus Nitrosotenuis cloacae (Prokaryotes > Archaea > Nitrososphaerota > Nitrosotenuis)
The steps and any description are KEGG's general ones. This genome's genes are matched to them by orthology.

Genes
- SU86_007880: UDP-N-acetylglucosamine-1-phosphate transferase [K02851; EC 2.7.8.33, 2.7.8.35]

Name of this pathway: Exopolysaccharide biosynthesis - Candidatus Nitrosotenuis cloacae
KEGG pathway tah00543
Class: Metabolism > Glycan biosynthesis and metabolism
